L-lysine biosynthesis via DAP pathway in Amycolatopsis saalfeldensis

Class: Amino-acid biosynthesis. Proteins placed by automatic annotation (unreviewed entries).

Sub-pathway: (S)-tetrahydrodipicolinate from L-aspartate
Step 1 of 4: aspartate kinase (EC 2.7.2.4). Genes: SAMN04489732_12368 (A0A1H8YLL8)
  L-aspartate + ATP = 4-phospho-L-aspartate + ADP [RHEA:23776]
Step 2 of 4: aspartate-semialdehyde dehydrogenase (EC 1.2.1.11). Genes: asd (SAMN04489732_12367, A0A1H8YLR3)
  L-aspartate 4-semialdehyde + phosphate + NADP(+) = 4-phospho-L-aspartate + NADPH + H(+) [RHEA:24284]
Step 3 of 4: 4-hydroxy-tetrahydrodipicolinate synthase (EC 4.3.3.7). Genes: dapA (SAMN04489732_104183, A0A1H8VP15)
  L-aspartate 4-semialdehyde + pyruvate = (2S,4S)-4-hydroxy-2,3,4,5-tetrahydrodipicolinate + H2O + H(+) [RHEA:34171]
Step 4 of 4: 4-hydroxy-tetrahydrodipicolinate reductase (EC 1.17.1.8). Genes: dapB (SAMN04489732_104170, A0A1H8VMS4)
  (S)-2,3,4,5-tetrahydrodipicolinate + NADP(+) + H2O = (2S,4S)-4-hydroxy-2,3,4,5-tetrahydrodipicolinate + NADPH + H(+) [RHEA:35331]
  (S)-2,3,4,5-tetrahydrodipicolinate + NAD(+) + H2O = (2S,4S)-4-hydroxy-2,3,4,5-tetrahydrodipicolinate + NADH + H(+) [RHEA:35323]

Sub-pathway: LL-2,6-diaminopimelate from (S)-tetrahydrodipicolinate (succinylase route)
Step 1 of 3: 2,3,4,5-tetrahydropyridine-2,6-dicarboxylate N-succinyltransferase (EC 2.3.1.117). Genes: dapD (SAMN04489732_121148, A0A1H8YKJ7)
  (S)-2,3,4,5-tetrahydrodipicolinate + succinyl-CoA + H2O = (S)-2-succinylamino-6-oxoheptanedioate + CoA [RHEA:17325]

Sub-pathway: DL-2,6-diaminopimelate from LL-2,6-diaminopimelate
Step 1 of 1: diaminopimelate epimerase (EC 5.1.1.7). Genes: dapF (SAMN04489732_106157, A0A1H8X1V6)
  (2S,6S)-2,6-diaminopimelate = meso-2,6-diaminopimelate [RHEA:15393]

Sub-pathway: L-lysine from DL-2,6-diaminopimelate
Step 1 of 1: diaminopimelate decarboxylase (EC 4.1.1.20). Genes: lysA (SAMN04489732_101400, A0A1H8QLM5), lysA (SAMN04489732_123146, A0A1H8YLG9)
  meso-2,6-diaminopimelate + H(+) = L-lysine + CO2 [RHEA:15101]
